# RNA biosynthesis > RNA polymerase II-dependent transcription > transcription co-activation > MEDIATOR complex > regulatory kinase module > component CDK8

Organism: Marchantia polymorpha
Source: MapMan bin assignment (PLAZA 5.0)

Genes assigned to this bin (1):
- Mapoly0129s0030

Identifier: 15.3.4.4.4.3
Parent bin: RNA biosynthesis > RNA polymerase II-dependent transcription > transcription co-activation > MEDIATOR complex > regulatory kinase module
